L-tryptophan biosynthesis in Thiopseudomonas alkaliphila

Class: Amino-acid biosynthesis. Proteins placed by automatic annotation (unreviewed entries).

Sub-pathway: L-tryptophan from chorismate
Step 1 of 5: anthranilate synthase (EC 4.1.3.27). Genes: trpE (AKN88_04500, A0A0K1XDM4)
  chorismate + L-glutamine = anthranilate + pyruvate + L-glutamate + H(+) [RHEA:21732]
Step 2 of 5: anthranilate phosphoribosyltransferase (EC 2.4.2.18). Genes: trpD (AKN88_04485, A0A0K1XCZ9)
  N-(5-phospho-beta-D-ribosyl)anthranilate + diphosphate = 5-phospho-alpha-D-ribose 1-diphosphate + anthranilate [RHEA:11768]
Step 3 of 5: phosphoribosylanthranilate isomerase (EC 5.3.1.24). Genes: trpF (AKN88_09495, A0A0K1XGX8)
  N-(5-phospho-beta-D-ribosyl)anthranilate = 1-(2-carboxyphenylamino)-1-deoxy-D-ribulose 5-phosphate [RHEA:21540]
Step 4 of 5: indole-3-glycerol-phosphate synthase (EC 4.1.1.48). Genes: trpC (AKN88_04480, A0A0K1XDE0)
  1-(2-carboxyphenylamino)-1-deoxy-D-ribulose 5-phosphate + H(+) = (1S,2R)-1-C-(indol-3-yl)glycerol 3-phosphate + CO2 + H2O [RHEA:23476]
Step 5 of 5: tryptophan synthase (EC 4.2.1.20). Genes: trpB (AKN88_00770, A0A0K1XBL2), trpB (AKN88_06800, A0A0K1XES7), trpA (AKN88_06795, A0A0K1XES9)
  (1S,2R)-1-C-(indol-3-yl)glycerol 3-phosphate + L-serine = D-glyceraldehyde 3-phosphate + L-tryptophan + H2O [RHEA:10532]
